Organism: Trochodendron aralioides
Source: MapMan bin assignment (PLAZA 5.0)

TWS-precursor polypeptide (4):
TAR376G0993, TAR381G1169, TAR628G0045, TAR636G2516

Polypeptide (1):
TAR628G0615

Receptor (3):
TAR622G1378, TAR624G0156, TAR629G1736

MapMan bin: Phytohormone action > signalling peptides > NCRP (non-cysteine-rich-peptide) category > CIF-peptide activity
Identifier: 11.10.1.4
Parent bin: Phytohormone action > signalling peptides > NCRP (non-cysteine-rich-peptide) category
Child terms with annotated genes: Phytohormone action > signalling peptides > NCRP (non-cysteine-rich-peptide) category > CIF-peptide activity > TWS-precursor polypeptide (TWS1) (4); Phytohormone action > signalling peptides > NCRP (non-cysteine-rich-peptide) category > CIF-peptide activity > CIF-precursor polypeptide (1); Phytohormone action > signalling peptides > NCRP (non-cysteine-rich-peptide) category > CIF-peptide activity > CIF/TWS1-peptide receptor (GSO) (3)
